Pyridoxal 5'-phosphate salvage in Streptomyces alkaliterrae

Class: Cofactor metabolism. Proteins placed by automatic annotation (unreviewed entries).

Sub-pathway: pyridoxal 5'-phosphate from pyridoxine 5'-phosphate
Step 1 of 1: pyridoxal 5'-phosphate synthase (EC 1.4.3.5). Genes: pdxH (FNX44_027380, A0A5P0YYX3)
  pyridoxine 5'-phosphate + O2 = pyridoxal 5'-phosphate + H2O2 [RHEA:15149]
  pyridoxamine 5'-phosphate + O2 + H2O = pyridoxal 5'-phosphate + H2O2 + NH4(+) [RHEA:15817]
